A KEGG organism pathway
Organism: Halorussus limi (Prokaryotes > Archaea > Methanobacteriota > Halorussus)
Genes are placed on KEGG's reference pathway by orthology. The organism may not use every step.

[Reaction sequence 1]
1) L-Aspartate => Iminoaspartate. L-Aspartate + Oxygen <=> Iminoaspartate + Hydrogen peroxide (R00481, EC 1.4.3.16). Catalysed by L-aspartate oxidase: M0R89_02490.
2) Iminoaspartate => Quinolinate. Quinolinate + 2 H2O + Orthophosphate <=> Iminoaspartate + Glycerone phosphate (R04292, EC 2.5.1.72). Catalysed by quinolinate synthase: nadA (M0R89_02485).
3) Quinolinate => Nicotinate D-ribonucleotide. Nicotinate D-ribonucleotide + Diphosphate + CO2 <=> Quinolinate + 5-Phospho-alpha-D-ribose 1-diphosphate (R03348, EC 2.4.2.19). Catalysed by nicotinate-nucleotide pyrophosphorylase (carboxylating): nadC (M0R89_02495).
4) Nicotinate D-ribonucleotide <=> Deamino-NAD+. ATP + Nicotinate D-ribonucleotide <=> Diphosphate + Deamino-NAD+ (R03005, EC 2.7.7.1). Catalysed by nicotinamide-nucleotide adenylyltransferase: M0R89_11305.
5) Deamino-NAD+ => NAD+. ATP + Deamino-NAD+ + Ammonia <=> AMP + Diphosphate + NAD+ (R00189, EC 6.3.1.5). Catalysed by NAD+ synthase: M0R89_04450.

[Further reactions]
Maleic acid <=> Fumarate (R01087, EC 5.2.1.1). Catalysed by maleate isomerase: M0R89_21500.
Succinate semialdehyde => Succinate. Succinate semialdehyde + NAD+ + H2O <=> Succinate + NADH + H+ (R00713, EC 1.2.1.16). Catalysed by succinate-semialdehyde dehydrogenase / glutarate-semialdehyde dehydrogenase: M0R89_18710, M0R89_18950.
Succinate semialdehyde => Succinate. Succinate semialdehyde + NADP+ + H2O <=> Succinate + NADPH + H+ (R00714, EC 1.2.1.16, 1.2.1.79). Catalysed by succinate-semialdehyde dehydrogenase / glutarate-semialdehyde dehydrogenase: M0R89_18710, M0R89_18950.
Nicotinate D-ribonucleotide <=> Nicotinate. Nicotinate D-ribonucleotide + Diphosphate + ADP + Orthophosphate <=> Nicotinate + 5-Phospho-alpha-D-ribose 1-diphosphate + ATP + H2O + H+ (R01724, EC 6.3.4.21). Catalysed by nicotinate phosphoribosyltransferase: M0R89_08365.
Nicotinate D-ribonucleotide => Nicotinate D-ribonucleoside. Nicotinate D-ribonucleotide + H2O <=> Nicotinate D-ribonucleoside + Orthophosphate (R03346, EC 3.1.3.5). Catalysed by 5'/3'-nucleotidase: surE (M0R89_18220).
Nicotinamide D-ribonucleotide <=> NAD+. ATP + Nicotinamide D-ribonucleotide <=> Diphosphate + NAD+ (R00137, EC 2.7.7.1). Catalysed by nicotinamide-nucleotide adenylyltransferase: M0R89_11305.
NAD+ => NADP+. ATP + NAD+ <=> ADP + NADP+ (R00104, EC 2.7.1.23). Catalysed by NAD+ kinase: M0R89_02550, M0R89_13015.
NAD+ => Nicotinamide. NAD+ + Histone N6-acetyl-L-lysine + H2O <=> Nicotinamide + Histone-L-lysine + O-Acetyl-ADP-ribose + H+ (R10633, EC 2.3.1.286). Catalysed by NAD-dependent protein deacetylase/lipoamidase: M0R89_08525.
NAD+ => Nicotinamide. NAD+ + Protein N6-acetyl-L-lysine + H2O <=> Nicotinamide + Protein lysine + O-Acetyl-ADP-ribose + H+ (R10634, EC 2.3.1.286). Catalysed by NAD-dependent protein deacetylase/lipoamidase: M0R89_08525.
Nicotinamide D-ribonucleotide => Nicotinate D-ribonucleotide. Nicotinamide D-ribonucleotide + H2O <=> Nicotinate D-ribonucleotide + Ammonia (R02322, EC 3.5.1.42). Catalysed by nicotinamide-nucleotide amidase: M0R89_10830.
Nicotinamide D-ribonucleotide => Nicotinamide-beta-riboside. Nicotinamide D-ribonucleotide + H2O <=> Nicotinamide-beta-riboside + Orthophosphate (R02323, EC 3.1.3.5). Catalysed by 5'/3'-nucleotidase: surE.

This pathway is Nicotinate and nicotinamide metabolism - Halorussus limi.
KEGG pathway halx00760
Class: Metabolism > Metabolism of cofactors and vitamins
